DNA IR-damage and cellular response via ATR (part 4 of 4)
Organism: Gallus gallus. WikiPathways WP4016.
This pathway was inferred from Homo sapiens pathway WP4016.gpml (WP4016_r141198) with a 87.0% conversion rate.
Classified as: altered double-strand DNA repair pathway; G2/M checkpoint pathway; G1/S DNA damage checkpoint pathway; ATM and Rad3-related (ATR) signaling pathway; Seckel syndrome; altered single-strand DNA repair pathway; skin cancer; cancer

- Cordier F et al. (2009) The zinc finger of NEMO is a functional ubiquitin-binding domain. J Biol Chem. PMID 19033441
- Lee JH et al. (2007) Activation and regulation of ATM kinase activity in response to DNA double-strand breaks. Oncogene. PMID 18066086
- Temime-Smaali N et al. (2008) Topoisomerase IIIalpha is required for normal proliferation and telomere stability in alternative lengthening of telomeres. EMBO J. PMID 18418389
- Zhong H et al. (2005) Rad50 depletion impacts upon ATR-dependent DNA damage responses. Hum Mol Genet. PMID 16087684
- Wang AT et al. (2015) A Dominant Mutation in Human RAD51 Reveals Its Function in DNA Interstrand Crosslink Repair Independent of Homologous Recombination. Mol Cell. PMID 26253028
- Tian B et al. (2009) Phosphorylation of ATM by Cdk5 mediates DNA damage signalling and regulates neuronal death. Nat Cell Biol. PMID 19151707
- Fernandez-Capetillo O et al. (2003) Focusing on foci: H2AX and the recruitment of DNA-damage response factors. Cell Cycle. PMID 12963833
- Rendtlew Danielsen JM et al. (2009) HCLK2 is required for activity of the DNA damage response kinase ATR. J Biol Chem. PMID 19097996
- Kim SS et al. (2011) Expression of AIMP1, 2 and 3, the scaffolds for the multi-tRNA synthetase complex, is downregulated in gastric and colorectal cancer. Tumori. PMID 21789020
- Singleton MR et al. (2002) Structure of the single-strand annealing domain of human RAD52 protein. Proc Natl Acad Sci U S A. PMID 12370410
- Ruiz de Almodóvar JM et al. (1994) Dose-rate effect for DNA damage induced by ionizing radiation in human tumor cells. Radiat Res. PMID 8146338
- Hang H et al. (2000) Physical interactions among human checkpoint control proteins HUS1p, RAD1p, and RAD9p, and implications for the regulation of cell cycle progression. Genomics. PMID 10777662
- Lou Z et al. (2004) MDC1 regulates DNA-PK autophosphorylation in response to DNA damage. J Biol Chem. PMID 15377652
- Liu S et al. (2013) Nek1 kinase associates with ATR-ATRIP and primes ATR for efficient DNA damage signaling. Proc Natl Acad Sci U S A. PMID 23345434
- Tanaka T et al. (2007) Cytometry of ATM activation and histone H2AX phosphorylation to estimate extent of DNA damage induced by exogenous agents. Cytometry A. PMID 17622968
- Mordes DA et al. (2008) Activation of ATR and related PIKKs. Cell Cycle. PMID 18769153
- Wong RW et al. (2008) Cohesin subunit SMC1 associates with mitotic microtubules at the spindle pole. Proc Natl Acad Sci USA. PMID 18832153
- Grudic A et al. (2007) Replication protein A prevents accumulation of single-stranded telomeric DNA in cells that use alternative lengthening of telomeres. Nucleic Acids Res. PMID 17959650
- Raymond AC et al. (2004) Analysis of human tyrosyl-DNA phosphodiesterase I catalytic residues. J Mol Biol. PMID 15111055
- Xu M et al. (1994) Cyclin A/CDK2 binds directly to E2F-1 and inhibits the DNA-binding activity of E2F-1/DP-1 by phosphorylation. Mol Cel Biol. PMID 7969176
- Sun Y et al. (2007) DNA damage-induced acetylation of lysine 3016 of ATM activates ATM kinase activity. Mol Cell Biol. PMID 17923702
- Firsanov DV et al. (2011) H2AX phosphorylation at the sites of DNA double-strand breaks in cultivated mammalian cells and tissues. Clin Epigenetics. PMID 22704343
- Blundred R et al. (2010) Human RECQL5 overcomes thymidine-induced replication stress. DNA Repair (Amst). PMID 20643585
- Kurumizaka H et al. (1999) Human Rad51 amino acid residues required for Rad52 binding. J Mol Biol. PMID 10448035
- Andreassen PR et al. (2004) ATR couples FANCD2 monoubiquitination to the DNA-damage response. Genes Dev. PMID 15314022
- Blackwell LJ et al. (1998) Nucleotide-promoted release of hMutSalpha from heteroduplex DNA is consistent with an ATP-dependent translocation mechanism. J Biol Chem. PMID 9822680
- St Onge RP et al. (2001) DNA damage-dependent and -independent phosphorylation of the hRad9 checkpoint protein. J Biol Chem. PMID 11551919
- Futreal PA et al. (1994) BRCA1 mutations in primary breast and ovarian carcinomas. Science. PMID 7939630
- Buisson R et al. (2012) PALB2 self-interaction controls homologous recombination. Nucleic Acids Res. PMID 22941656
- Krum SA et al. (2010) BRCA1 Forms a Functional Complex with γ-H2AX as a Late Response to Genotoxic Stress. J Nucleic Acids. PMID 20936109
- Sohn SY et al. (2009) Crystal structure of the human rad9-hus1-rad1 clamp. J Mol Biol. PMID 19464297
- Cui S et al. (2004) Analysis of the unwinding activity of the dimeric RECQ1 helicase in the presence of human replication protein A. Nucleic Acids Res. PMID 15096578
- Platzer M et al. (1997) Ataxia-telangiectasia locus: sequence analysis of 184 kb of human genomic DNA containing the entire ATM gene. Genome Res. PMID 9199932
- Wechsler T et al. (2004) DNA-PKcs function regulated specifically by protein phosphatase 5. Proc Natl Acad Sci U S A. PMID 14734805
- Hydbring P et al. (2010) Phosphorylation by Cdk2 is required for Myc to repress Ras-induced senescence in cotransformation. Proc Natl Acad Sci U S A. PMID 19966300
- Yan Z et al. (2002) RAP80, a novel nuclear protein that interacts with the retinoid-related testis-associated receptor. J Biol Chem. PMID 12080054
- Garcia-Cruz R et al. (2010) Dynamics of cohesin proteins REC8, STAG3, SMC1 beta and SMC3 are consistent with a role in sister chromatid cohesion during meiosis in human oocytes. Hum Reprod. PMID 20634189
- Schmidt U et al. (2008) Characterization of the interaction between the human DNA topoisomerase IIbeta-binding protein 1 (TopBP1) and the cell division cycle 45 (Cdc45) protein. Biochem J. PMID 17887956
- Yu X et al. (2004) DNA damage-induced cell cycle checkpoint control requires CtIP, a phosphorylation-dependent binding partner of BRCA1 C-terminal domains. Mol Cell Biol. PMID 15485915
- Tong D et al. (2003) Rad52 gene mutations in breast/ovarian cancer families and sporadic ovarian carcinoma patients. Oncol Rep. PMID 12883740
- Chen J et al. (2005) Regulating SWI/SNF subunit levels via protein-protein interactions and proteasomal degradation: BAF155 and BAF170 limit expression of BAF57. Mol Cell Biol. PMID 16199878
- Lo Ten Foe JR et al. (1996) Expression cloning of a cDNA for the major Fanconi anaemia gene, FAA. Nat Genet. PMID 8896563
- Peuscher MH et al. (2011) DNA-damage response and repair activities at uncapped telomeres depend on RNF8. Nat Cell Biol. PMID 21857671
- Kim H et al. (2007) CCDC98 is a BRCA1-BRCT domain-binding protein involved in the DNA damage response. Nat Struct Mol Biol. PMID 17643122
- Wijnen J et al. (1997) Hereditary nonpolyposis colorectal cancer families not complying with the Amsterdam criteria show extremely low frequency of mismatch-repair-gene mutations. Am J Hum Genet. PMID 9311737
- Liu P et al. (2006) The Chk1-mediated S-phase checkpoint targets initiation factor Cdc45 via a Cdc25A/Cdk2-independent mechanism. J Biol Chem. PMID 16912045
- Fu Z et al. (2008) Plk1-dependent phosphorylation of FoxM1 regulates a transcriptional programme required for mitotic progression. Nat Cell Biol. PMID 19160488
- Zhao S et al. (2000) Functional link between ataxia-telangiectasia and Nijmegen breakage syndrome gene products. Nature. PMID 10839544
- Flaman JM et al. (1996) The human tumour suppressor gene p53 is alternatively spliced in normal cells. Oncogene. PMID 8632903
- Travali S et al. (1989) Structure of the human gene for the proliferating cell nuclear antigen. J Biol Chem. PMID 2565339
- Yan J et al. (2008) RAP80 responds to DNA damage induced by both ionizing radiation and UV irradiation and is phosphorylated at Ser 205. Cancer Res. PMID 18519686
- Vignard J et al. . PMID 23849169
- Bhattacharya A et al. (2000) Characterization of the biochemical properties of the human Upf1 gene product that is involved in nonsense-mediated mRNA decay. RNA. PMID 10999600
- Wang W et al. (1996) Diversity and specialization of mammalian SWI/SNF complexes. Genes Dev. PMID 8804307
- Toueille M et al. (2004) The human Rad9/Rad1/Hus1 damage sensor clamp interacts with DNA polymerase beta and increases its DNA substrate utilisation efficiency: implications for DNA repair. Nucleic Acids Res. PMID 15314187
- Neuman E et al. (1996) Structure and partial genomic sequence of the human E2F1 gene. Gene. PMID 8964493
- Wang B et al. (2007) Abraxas and RAP80 form a BRCA1 protein complex required for the DNA damage response. Science. PMID 17525340
- Gao J et al. (2015) Whole Exome Sequencing Identified MCM2 as a Novel Causative Gene for Autosomal Dominant Nonsyndromic Deafness in a Chinese Family. PLoS One. PMID 26196677
- Tewari M et al. (1995) Yama/CPP32 beta, a mammalian homolog of CED-3, is a CrmA-inhibitable protease that cleaves the death substrate poly(ADP-ribose) polymerase. Cell. PMID 7774019
- Lavin MF et al. (2015) ATM-Dependent Phosphorylation of All Three Members of the MRN Complex: From Sensor to Adaptor. Biomolecules. PMID 26512707
- Ziv Y et al. (2006) Chromatin relaxation in response to DNA double-strand breaks is modulated by a novel ATM- and KAP-1 dependent pathway. Nat Cell Biol. PMID 16862143
- White DE et al. (2006) KAP1, a novel substrate for PIKK family members, colocalizes with numerous damage response factors at DNA lesions. Cancer Res. PMID 17178852
- Friedman JR et al. (1996) KAP-1, a novel corepressor for the highly conserved KRAB repression domain. Genes Dev. PMID 8769649
- Roberts SA et al. (2010) Ku is a 5'-dRP/AP lyase that excises nucleotide damage near broken ends. Nature. PMID 20383123
- Lucena R et al. (2005) ATR-FT-IR membrane-based sensor for integrated microliquid-liquid extraction and detection. Anal Chem. PMID 16285702
- Seki M et al. (1994) Purification of two DNA-dependent adenosinetriphosphatases having DNA helicase activity from HeLa cells and comparison of the properties of the two enzymes. J Biochem. PMID 8056767
- Xue Y et al. (2002) A minimal exonuclease domain of WRN forms a hexamer on DNA and possesses both 3'- 5' exonuclease and 5'-protruding strand endonuclease activities. Biochemistry. PMID 11863428
- Bereshchenko OR et al. (2002) Acetylation inactivates the transcriptional repressor BCL6. Nat Genet. PMID 12402037
- Moeslein FM et al. (1999) The CLK family kinases, CLK1 and CLK2, phosphorylate and activate the tyrosine phosphatase, PTP-1B. J Biol Chem. PMID 10480872
- LaRocque JR et al. (2007) Drosophila ATR in double-strand break repair. Genetics. PMID 17194776
- Kagawa W et al. (2001) Homologous pairing promoted by the human Rad52 protein. J Biol Chem. PMID 11454867
- Caestecker KW et al. (2013) The role of BRCA1 in DNA double-strand repair: past and present. Exp Cell Res. PMID 23200932
- Kass EM et al. (2007) Stability of checkpoint kinase 2 is regulated via phosphorylation at serine 456. J Biol Chem. PMID 17715138
- Ziółkowska-Suchanek I et al. (2013) The MRN protein complex genes: MRE11 and RAD50 and susceptibility to head and neck cancers. Mol Cancer. PMID 24079363
- Lupardus PJ et al. (2006) Phosphorylation of Xenopus Rad1 and Hus1 defines a readout for ATR activation that is independent of Claspin and the Rad9 carboxy terminus. Mol Biol Cell. PMID 16436514
- Yin J et al. (2004) RECQL4, mutated in the Rothmund-Thomson and RAPADILINO syndromes, interacts with ubiquitin ligases UBR1 and UBR2 of the N-end rule pathway. Hum Mol Genet. PMID 15317757
- Sangrithi MN et al. (2005) Initiation of DNA replication requires the RECQL4 protein mutated in Rothmund-Thomson syndrome. Cell. PMID 15960976
- Park JY et al. (2008) Identification of a novel human Rad51 variant that promotes DNA strand exchange. Nucleic Acids Res. PMID 18417535
- Franchitto A et al. (2002) Bloom's syndrome protein is required for correct relocalization of RAD50/MRE11/NBS1 complex after replication fork arrest. J Cell Biol. PMID 11916980
- Hisanaga S et al. (2010) Regulation and role of cyclin-dependent kinase activity in neuronal survival and death. J Neurochem. PMID 21044075
- Allerston CK et al. (2015) The structures of the SNM1A and SNM1B/Apollo nuclease domains reveal a potential basis for their distinct DNA processing activities. Nucleic Acids Res. PMID 26582912
- DeMott MS et al. (1998) Replication protein A stimulates long patch DNA base excision repair. J Biol Chem. PMID 9765279
- Gradia S et al. (1999) hMSH2-hMSH6 forms a hydrolysis-independent sliding clamp on mismatched DNA. Mol Cell. PMID 10078208
- Spengler ML et al. (2008) Phosphorylation mediates Sp1 coupled activities of proteolytic processing, desumoylation and degradation. Cell Cycle. PMID 18239466
- Carracedo A et al. (2011) The nuclear bodies inside out: PML conquers the cytoplasm. Curr Opin Cell Biol. PMID 21501958
- Li M et al. (2013) Function of BRCA1 in the DNA damage response is mediated by ADP-ribosylation. Cancer Cell. PMID 23680151
- Lehner CF et al. (1990) The roles of Drosophila cyclins A and B in mitotic control. Cell. PMID 2139805
- Tsao CC et al. (2004) Interaction between human MCM7 and Rad17 proteins is required for replication checkpoint signaling. EMBO J. PMID 15538388
- Kassube SA et al. (2013) Structural mimicry in transcription regulation of human RNA polymerase II by the DNA helicase RECQL5. Nat Struct Mol Biol. PMID 23748380
- Hung JJ et al. (2006) Sp1 deacetylation induced by phorbol ester recruits p300 to activate 12(S)-lipoxygenase gene transcription. Mol Cell Biol. PMID 16478997
- Sanchez Y et al. (1997) Conservation of the Chk1 checkpoint pathway in mammals: linkage of DNA damage to Cdk regulation through Cdc25. Science. PMID 9278511
- Zhang X et al. (2004) The Fanconi anemia proteins functionally interact with the protein kinase regulated by RNA (PKR). J Biol Chem. PMID 15299030
- Roos-Mattjus P et al. (2002) Genotoxin-induced Rad9-Hus1-Rad1 (9-1-1) chromatin association is an early checkpoint signaling event. J Biol Chem. PMID 12228248
- Jacobs DM et al. (1999) Human replication protein A: global fold of the N-terminal RPA-70 domain reveals a basic cleft and flexible C-terminal linker. J Biomol NMR. PMID 10526407
- Gerlitz G (2010) HMGNs, DNA repair and cancer. Biochim Biophys Acta. PMID 20004154
- Guo Z et al. (2010) Methylation of FEN1 suppresses nearby phosphorylation and facilitates PCNA binding. Nat Chem Biol. PMID 20729856
- Johnson DG et al. (1994) Autoregulatory control of E2F1 expression in response to positive and negative regulators of cell cycle progression. Genes Dev. PMID 7958836
- Fu X et al. (2010) RFWD3-Mdm2 ubiquitin ligase complex positively regulates p53 stability in response to DNA damage. Proc Natl Acad Sci U S A. PMID 20173098
- Chen MJ et al. (2001) ATM-dependent phosphorylation of human Rad9 is required for ionizing radiation-induced checkpoint activation. J Biol Chem. PMID 11278446
- Mordes DA et al. (2008) TopBP1 activates ATR through ATRIP and a PIKK regulatory domain. Genes Dev. PMID 18519640
- Kim SA et al. (2005) Polo-like kinase 1 phosphorylates heat shock transcription factor 1 and mediates its nuclear translocation during heat stress. J Biol Chem. PMID 15661742
- Debec A et al. (1992) Cyclin B is associated with centrosomes in Drosophila mitotic cells. Biol Cell. PMID 1393148
- Mäkiniemi M et al. (2001) BRCT domain-containing protein TopBP1 functions in DNA replication and damage response. J Biol Chem. PMID 11395493
- Maldonado-Codina G et al. (1992) Cyclins A and B associate with chromatin and the polar regions of spindles, respectively, and do not undergo complete degradation at anaphase in syncytial Drosophila embryos. J Cell Biol. PMID 1531147
- Guo R et al. (2010) E2F1 localizes to sites of UV-induced DNA damage to enhance nucleotide excision repair. J Biol Chem. PMID 20413589
- Buchko GW et al. (1999) Interactions of human nucleotide excision repair protein XPA with DNA and RPA70 Delta C327: chemical shift mapping and 15N NMR relaxation studies. Biochemistry. PMID 10563794
- Flores O et al. (2010) Nuclear targeting of cyclin-dependent kinase 2 reveals essential roles of cyclin-dependent kinase 2 localization and cyclin E in vitamin D-mediated growth inhibition. Endocrinology. PMID 20147522
- Interthal H et al. (2005) Human Tdp1 cleaves a broad spectrum of substrates, including phosphoamide linkages. J Biol Chem. PMID 16141202
- Ciccia A et al. (2009) The SIOD disorder protein SMARCAL1 is an RPA-interacting protein involved in replication fork restart. Genes Dev. PMID 19793862
- Binz SK et al. (2004) Replication protein A phosphorylation and the cellular response to DNA damage. DNA Repair (Amst). PMID 15279788
- Hejna J et al. (2007) The hSNM1 protein is a DNA 5'-exonuclease. Nucleic Acids Res. PMID 17804464
- Freie BW et al. (2004) A role for the Fanconi anemia C protein in maintaining the DNA damage-induced G2 checkpoint. J Biol Chem. PMID 15377654
- Luo H et al. (2008) Regulation of intra-S phase checkpoint by ionizing radiation (IR)-dependent and IR-independent phosphorylation of SMC3. J Biol Chem. PMID 18442975
- Yu X et al. (2000) Nuclear localization and cell cycle-specific expression of CtIP, a protein that associates with the BRCA1 tumor suppressor. J Biol Chem. PMID 10764811
- Lehner CF et al. (1989) Expression and function of Drosophila cyclin A during embryonic cell cycle progression. Cell. PMID 2564316
- Finn K et al. (2012) Eukaryotic DNA damage checkpoint activation in response to double-strand breaks. Cell Mol Life Sci. PMID 22083606
- Qiu J et al. (1999) Human exonuclease 1 functionally complements its yeast homologues in DNA recombination, RNA primer removal, and mutation avoidance. J Biol Chem. PMID 10364235
- Phelan ML et al. (1999) Reconstitution of a core chromatin remodeling complex from SWI/SNF subunits. Mol Cell. PMID 10078207
- Miki Y et al. (1994) A strong candidate for the breast and ovarian cancer susceptibility gene BRCA1. Science. PMID 7545954
- Shao Z et al. (2012) Specific recognition of phosphorylated tail of H2AX by the tandem BRCT domains of MCPH1 revealed by complex structure. J. Struct. Biol.. PMID 22154951
- Zheng L et al. (2009) MRE11 complex links RECQ5 helicase to sites of DNA damage. Nucleic Acids Res. PMID 19270065
- Hahnfeldt P et al. (1992) Evolution of DNA damage in irradiated cells. J Math Biol. PMID 1578192
- Tremblay CS et al. (2008) HES1 is a novel interactor of the Fanconi anemia core complex. Blood. PMID 18550849
- Bauerschmidt C et al. (2011) Cohesin phosphorylation and mobility of SMC1 at ionizing radiation-induced DNA double-strand breaks in human cells. Exp Cell Res. PMID 21056556
- Garg R et al. (2004) Chromatin association of rad17 is required for an ataxia telangiectasia and rad-related kinase-mediated S-phase checkpoint in response to low-dose ultraviolet radiation. Mol Cancer Res. PMID 15235112
- Zhang L et al. (2009) Efficient activation of p53 pathway in A549 cells exposed to L2, a novel compound targeting p53-MDM2 interaction. Anticancer Drugs. PMID 19579266
- Yang SZ et al. (2008) MCPH1/BRIT1 cooperates with E2F1 in the activation of checkpoint, DNA repair and apoptosis. EMBO Rep. PMID 18660752
- Eichinger CS et al. (2011) 9-1-1: PCNA's specialized cousin. Trends Biochem Sci. PMID 21978893
- Wolff S et al. (1988) Human lymphocytes exposed to low doses of ionizing radiations become refractory to high doses of radiation as well as to chemical mutagens that induce double-strand breaks in DNA. Int J Radiat Biol Relat Stud Phys Chem Med. PMID 3257477
- Kansikas M et al. (2011) Verification of the three-step model in assessing the pathogenicity of mismatch repair gene variants. Hum Mutat. PMID 21120944
- Wang X et al. (2004) Functional interaction of monoubiquitinated FANCD2 and BRCA2/FANCD1 in chromatin. Mol Cell Biol. PMID 15199141
- Goldberg M et al. (2003) MDC1 is required for the intra-S-phase DNA damage checkpoint. Nature. PMID 12607003
- Guo Z et al. (2008) Nucleolar localization and dynamic roles of flap endonuclease 1 in ribosomal DNA replication and damage repair. Mol Cell Biol. PMID 18443037
- Tsuji T et al. (2006) Essential role of phosphorylation of MCM2 by Cdc7/Dbf4 in the initiation of DNA replication in mammalian cells. Mol Biol Cell. PMID 16899510
- Banin S et al. (1998) Enhanced phosphorylation of p53 by ATM in response to DNA damage. Science. PMID 9733514
- Niiya F et al. (2006) Phosphorylation of the cytokinesis regulator ECT2 at G2/M phase stimulates association of the mitotic kinase Plk1 and accumulation of GTP-bound RhoA. Oncogene. PMID 16247472
- Ramachandran V et al. (2007) Cyclin A degradation employs preferentially used lysines and a cyclin box function other than Cdk1 binding. Cell Cycle. PMID 17314514
- Montes de Oca R et al. (2005) Regulated interaction of the Fanconi anemia protein, FANCD2, with chromatin. Blood. PMID 15454491
- Kadam S et al. (2000) Functional selectivity of recombinant mammalian SWI/SNF subunits. Genes Dev. PMID 11018012
- Neef R et al. (2003) Phosphorylation of mitotic kinesin-like protein 2 by polo-like kinase 1 is required for cytokinesis. J Cell Biol. PMID 12939256
- Kaygun H et al. (2005) Regulated degradation of replication-dependent histone mRNAs requires both ATR and Upf1. Nat Struct Mol Biol. PMID 16086026
- Ellis NA et al. (1995) The Bloom's syndrome gene product is homologous to RecQ helicases. Cell. PMID 7585968
- Bridge WL et al. (2005) The BRIP1 helicase functions independently of BRCA1 in the Fanconi anemia pathway for DNA crosslink repair. Nat Genet. PMID 16116421
- Su TT et al. (2000) Activating the DNA damage checkpoint in a developmental context. Curr Biol. PMID 10679321
- Uto K et al. (2004) Chk1, but not Chk2, inhibits Cdc25 phosphatases by a novel common mechanism. EMBO J. PMID 15272308
- Bekker-Jensen S et al. (2005) Dynamic assembly and sustained retention of 53BP1 at the sites of DNA damage are controlled by Mdc1/NFBD1. J Cell Biol. PMID 16009723
- Chen MS et al. (2003) Chk1 kinase negatively regulates mitotic function of Cdc25A phosphatase through 14-3-3 binding. Mol Cell Biol. PMID 14559997
- Turowski P et al. (2003) Functional cdc25C dual-specificity phosphatase is required for S-phase entry in human cells. Mol Biol Cell. PMID 12857880
- Sørensen CS et al. (2003) Chk1 regulates the S phase checkpoint by coupling the physiological turnover and ionizing radiation-induced accelerated proteolysis of Cdc25A. Cancer Cell. PMID 12676583
- Ward IM et al. (2004) UV-induced ataxia-telangiectasia-mutated and Rad3-related (ATR) activation requires replication stress. J Biol Chem. PMID 14742437
- Gregson HC et al. (2002) Localization of human SMC1 protein at kinetochores. Chromosome Res. PMID 12199140
- Smits VA et al. (2006) Rapid PIKK-dependent release of Chk1 from chromatin promotes the DNA-damage checkpoint response. Curr Biol. PMID 16360315
- Brandt PD et al. (2006) The Rad9 protein enhances survival and promotes DNA repair following exposure to ionizing radiation. Biochem Biophys Res Commun. PMID 16814252
- Basso K et al. (2012) BCL6 positively regulates AID and germinal center gene expression via repression of miR-155. J Exp Med. PMID 23166356
- Casper AM et al. (2002) ATR regulates fragile site stability. Cell. PMID 12526805
- Jensik PJ et al. (2012) Deformed epidermal autoregulatory factor-1 (DEAF1) interacts with the Ku70 subunit of the DNA-dependent protein kinase complex. PLoS One. PMID 22442688
- Yusufzai T et al. (2008) HARP is an ATP-driven annealing helicase. Science. PMID 18974355
- Rotman G et al. (1998) ATM: from gene to function. Hum Mol Genet. PMID 9735376
- Honda R et al. (1997) Oncoprotein MDM2 is a ubiquitin ligase E3 for tumor suppressor p53. FEBS Lett. PMID 9450543
- Hussain S et al. (2004) Direct interaction of FANCD2 with BRCA2 in DNA damage response pathways. Hum Mol Genet. PMID 15115758
- Li X et al. (2015) Proteomic analyses reveal distinct chromatin-associated and soluble transcription factor complexes. Mol Syst Biol. PMID 25609649
- Park MS et al. (1996) Physical interaction between human RAD52 and RPA is required for homologous recombination in mammalian cells. J Biol Chem. PMID 8702565
- Li S et al. (2000) Functional link of BRCA1 and ataxia telangiectasia gene product in DNA damage response. Nature. PMID 10910365
- McNally BA et al. (2008) A role for cytoplasmic PML in cellular resistance to viral infection. PLoS One. PMID 18509536
- Zhao LY et al. (2004) Negative regulation of p53 functions by Daxx and the involvement of MDM2. J Biol Chem. PMID 15364927
- LeMotte PK et al. (1984) DNA damage induced in human diploid cells by decay of incorporated radionuclides. Cancer Res. PMID 6704953
- Takata K et al. (2006) Human DNA polymerase N (POLN) is a low fidelity enzyme capable of error-free bypass of 5S-thymine glycol. J Biol Chem. PMID 16787914
- Kemp MG et al. (2010) An alternative form of replication protein a expressed in normal human tissues supports DNA repair. J Biol Chem. PMID 19996105
- Kadoch C et al. (2013) Reversible disruption of mSWI/SNF (BAF) complexes by the SS18-SSX oncogenic fusion in synovial sarcoma. Cell. PMID 23540691
- Hayashi S et al. (1999) Kinase-independent activity of Cdc2/cyclin A prevents the S phase in the Drosophila cell cycle. Genes Cells. PMID 10320477
- Ulbricht T et al. (2012) PML promotes MHC class II gene expression by stabilizing the class II transactivator. J Cell Biol. PMID 23007646
- Escribano-Díaz C et al. (2013) A cell cycle-dependent regulatory circuit composed of 53BP1-RIF1 and BRCA1-CtIP controls DNA repair pathway choice. Mol Cell. PMID 23333306
- Bochkareva E et al. (2001) Structure of the major single-stranded DNA-binding domain of replication protein A suggests a dynamic mechanism for DNA binding. EMBO J. PMID 11157767
- Harper JW et al. (2007) The DNA damage response: ten years after. Mol Cell. PMID 18082599
- Trujillo KM et al. (1998) Nuclease activities in a complex of human recombination and DNA repair factors Rad50, Mre11, and p95. J Biol Chem. PMID 9705271
- Musio A et al. (2005) SMC1 involvement in fragile site expression. Hum Mol Genet. PMID 15640246
- Kim H et al. (2007) Ubiquitin-binding protein RAP80 mediates BRCA1-dependent DNA damage response. Science. PMID 17525342
- Yang Q et al. (2004) The mismatch DNA repair heterodimer, hMSH2/6, regulates BLM helicase. Oncogene. PMID 15064730
- Thacker J et al. (1990) DNA-break repair, radioresistance of DNA synthesis, and camptothecin sensitivity in the radiation-sensitive irs mutants: comparisons to ataxia-telangiectasia cells. Mutat Res. PMID 2308592
- Singh N et al. (2012) Molecular basis for the association of microcephalin (MCPH1) protein with the cell division cycle protein 27 (Cdc27) subunit of the anaphase-promoting complex. JBC. PMID 22139841
- Liang Y et al. (2016) Monte Carlo simulation of ionizing radiation induced DNA strand breaks utilizing coarse grained high-order chromatin structures. Phys Med Biol. PMID 26675481
- Dong Y et al. (2003) Regulation of BRCC, a holoenzyme complex containing BRCA1 and BRCA2, by a signalosome-like subunit and its role in DNA repair. Mol Cell. PMID 14636569
- Zhang Y et al. (2006) The role of NBS1 in DNA double strand break repair, telomere stability, and cell cycle checkpoint control. Cell Res. PMID 16467875
- Lykke-Andersen J et al. (2000) Human Upf proteins target an mRNA for nonsense-mediated decay when bound downstream of a termination codon. Cell. PMID 11163187
- Oluwagbemiga LA et al. (2012) Seventeen years after BRCA1: what is the BRCA mutation status of the breast cancer patients in Africa? - a systematic review. Springerplus. PMID 23519070
- Strebhardt K (2010) Multifaceted polo-like kinases: drug targets and antitargets for cancer therapy. Nat Rev Drug Discov. PMID 20671765
- Marini F et al. (2003) POLN, a nuclear PolA family DNA polymerase homologous to the DNA cross-link sensitivity protein Mus308. J Biol Chem. PMID 12794064
- Islam MN et al. (2010) RecQL5 promotes genome stabilization through two parallel mechanisms--interacting with RNA polymerase II and acting as a helicase. Mol Cell Biol. PMID 20231364
- Rotman G et al. (1997) Ataxia-telangiectasia: is ATM a sensor of oxidative damage and stress? Bioessays. PMID 9363685
- Ishiai M et al. (2008) FANCI phosphorylation functions as a molecular switch to turn on the Fanconi anemia pathway. Nat Struct Mol Biol. PMID 18931676
- Wu Y et al. (2010) Fanconi anemia group J mutation abolishes its DNA repair function by uncoupling DNA translocation from helicase activity or disruption of protein-DNA complexes. Blood. PMID 20639400
- Eisenreich A et al. (2009) Cdc2-like kinases and DNA topoisomerase I regulate alternative splicing of tissue factor in human endothelial cells. Circ Res. PMID 19168442
- Itakura E et al. (2004) ATR-dependent phosphorylation of ATRIP in response to genotoxic stress. Biochem Biophys Res Commun. PMID 15451423
- Deardorff MA et al. (2007) Mutations in cohesin complex members SMC3 and SMC1A cause a mild variant of cornelia de Lange syndrome with predominant mental retardation. Am J Hum Genet. PMID 17273969
- Lalioti V et al. (2010) Cdk5, the multifunctional surveyor. Cell Cycle. PMID 20061803
- Zhou H et al. (2004) Bcl10 activates the NF-kappaB pathway through ubiquitination of NEMO. Nature. PMID 14695475
- Wei SJ et al. (2008) Identification of a specific motif of the DSS1 protein required for proteasome interaction and p53 protein degradation. J Mol Biol. PMID 18775730
- Zou L et al. (2003) Replication protein A-mediated recruitment and activation of Rad17 complexes. Proc Natl Acad Sci U S A. PMID 14605214
- Stokes MP et al. (2007) Profiling of UV-induced ATM/ATR signaling pathways. Proc Natl Acad Sci U S A. PMID 18077418
- Yang X et al. (2001) O-linkage of N-acetylglucosamine to Sp1 activation domain inhibits its transcriptional capability. Proc Natl Acad Sci U S A. PMID 11371615
- Ou YH et al. (2005) p53 C-terminal phosphorylation by CHK1 and CHK2 participates in the regulation of DNA-damage-induced C-terminal acetylation. Mol Biol Cell. PMID 15659650
- Ding H et al. (1999) Functional interactions between Sp1 or Sp3 and the helicase-like transcription factor mediate basal expression from the human plasminogen activator inhibitor-1 gene. J Biol Chem. PMID 10391891
- Yan Q et al. (2013) BAL1 and its partner E3 ligase, BBAP, link Poly(ADP-ribose) activation, ubiquitylation, and double-strand DNA repair independent of ATM, MDC1, and RNF8. Mol Cell Biol. PMID 23230272
- DiTullio RA Jr et al. (2002) 53BP1 functions in an ATM-dependent checkpoint pathway that is constitutively activated in human cancer. Nat Cell Biol. PMID 12447382
- Chung JH et al. (2010) Cdk2 is required for p53-independent G2/M checkpoint control. PLoS Genet. PMID 20195506
- Inamdar KV et al. (2002) Conversion of phosphoglycolate to phosphate termini on 3' overhangs of DNA double strand breaks by the human tyrosyl-DNA phosphodiesterase hTdp1. J Biol Chem. PMID 12023295
- McMahon LW et al. (1999) Human alpha spectrin II and the Fanconi anemia proteins FANCA and FANCC interact to form a nuclear complex. J Biol Chem. PMID 10551855
- Saville MK et al. (2004) Regulation of p53 by the ubiquitin-conjugating enzymes UbcH5B/C in vivo. J Biol Chem. PMID 15280377
- Zakut-Houri R et al. (1985) Human p53 cellular tumor antigen: cDNA sequence and expression in COS cells. EMBO J. PMID 4006916
- Taniguchi T et al. (2002) Convergence of the fanconi anemia and ataxia telangiectasia signaling pathways. Cell. PMID 12086603
- Sartori AA et al. (2007) Human CtIP promotes DNA end resection. Nature. PMID 17965729